salvigenin biosynthesis

Organism: Panicum virgatum
Source: SwitchgrassCyc enzyme list, placed on PMN pathways by enzyme name (computationally predicted pathway/genome database)

Reactions in order:
1. (2S)-naringenin + dioxygen + NADPH => apigenin + NADP+ + 2 H2O (EC 1.14.13; RXN-7650)
   no enzyme is linked to this step in the database
2. S-adenosyl-L-methionine + apigenin => S-adenosyl-L-homocysteine + genkwanin (EC 2.1.1; RXN-14661)
   enzyme: apigenin 7-O-methyltransferase, encoded by Pavir.8KG212600, Pavir.1NG095900, Pavir.1NG111500, Pavir.5NG158700, Pavir.9KG459800, Pavir.1KG107400, Pavir.1KG107777, Pavir.8NG181100, Pavir.8NG146900, Pavir.8NG180800, Pavir.8NG257402, Pavir.2NG129000
3. genkwanin + dioxygen + NADPH + H+ => scutellarein 7-methyl ether + H2O + NADP+ (EC 1.14.13; RXN-14748)
   no enzyme is linked to this step in the database
4. S-adenosyl-L-methionine + scutellarein 7-methyl ether => cirsimaritin + S-adenosyl-L-homocysteine + H+ (EC 2.1.1; RXN-15528)
   no enzyme is linked to this step in the database
5. S-adenosyl-L-methionine + cirsimaritin => salvigenin + S-adenosyl-L-homocysteine + H+ (EC 2.1.1; RXN-15530)
   no enzyme is linked to this step in the database
6. S-adenosyl-L-methionine + scutellarein 7-methyl ether => ladanein + S-adenosyl-L-homocysteine + H+ (EC 2.1.1; RXN-15529)
   no enzyme is linked to this step in the database
   follows step 3
7. S-adenosyl-L-methionine + genkwanin => H+ + apigenin-7,4'-dimethyl ether + S-adenosyl-L-homocysteine (EC 2.1.1; RXN-14750)
   no enzyme is linked to this step in the database
   follows step 2
8. apigenin-7,4'-dimethyl ether + dioxygen + NADPH + H+ => ladanein + H2O + NADP+ (EC 1.14.13; RXN-14751)
   no enzyme is linked to this step in the database
9. S-adenosyl-L-methionine + ladanein => H+ + salvigenin + S-adenosyl-L-homocysteine (EC 2.1.1; RXN-14752)
   no enzyme is linked to this step in the database
   follows step 6, 7

Genes (12): Pavir.8KG212600, Pavir.1NG095900, Pavir.1NG111500, Pavir.5NG158700, Pavir.9KG459800, Pavir.1KG107400, Pavir.1KG107777, Pavir.8NG181100, Pavir.8NG146900, Pavir.8NG180800, Pavir.8NG257402, Pavir.2NG129000

Identifier: PWY-7325
Pathway class: Flavone Biosynthesis
Linked pathways: naringenin -> flavonoid biosynthesis
Evidence in the reference record: computational

Summary (from the reference record of this pathway):
Salvigenin is a flavonoid found in sweet basil (Ocimum basilicum) and numerous other plant species [PMID 20804824, 21893325, 22923679]. Flavonoids are found throughout the plant kingdom where they play diverse and important physiological roles [PMID 21880658]. Many of these structurally diverse compounds also have an impact on human health and the enzymes involved in their production are attractive candidates for metabolic engineering [PMID 21732240]. Notably, salvigenin has neuroprotective effects, likely due to its antioxidant activity [PMID 22899171]. Flavone metabolism in basil appears to occur in complex manner. While apigenin appears to be a general precursor of this pathway multiple routes with varying orders of hydroxylation and methylation seem to be involved in the production of salvigenin [PMID 23184958]. A similar pattern is found in the downstream nevadensin biosynthesis pathway [PMID 23747095]. Both of these pathways take place in the peltate trichomes on basil leaves [PMID 23184958]. The pathway has been delineated based on the experimental approach of integrating biochemical, metabolic and transcript data which provide insights into substrate preferences for the various O-methyltransferases and metabolite fluxes within the metabolic network of salvigenin biosynthesis. The occurrence and availability of accumulating intermediates (genkwanin, apigenin-7,4'-dimethyl ether, ladanein, cirsimaritin and salvigenin) and key compounds such as apigenin and scutellarein 7-methyl ether obtained from metabolite profiles in connection with substrate affinities of 7-O (FOMT1+2), 6-O (FOMT4+6), and 4'-O-methyltransferases (FOMT3+5) directs the order of the metabolite decoration with methyl and hydroxyl groups in this pathway and indicates the most favorable biosynthetic route [PMID 22923679].
